Organism: Actinidia chinensis
Source: MapMan bin assignment (PLAZA 5.0)

Genes assigned to this bin (18):
Actinidia00954, Actinidia10832, Actinidia11132, Actinidia11553, Actinidia11554, Actinidia11572, Actinidia13943, Actinidia17389, Actinidia20744, Actinidia20761, Actinidia22913, Actinidia29071, Actinidia29089, Actinidia29706, Actinidia29725, Actinidia31608, Actinidia32538, Actinidia32539

MapMan bin: Cell wall organisation > hemicellulose > xylan > modification and degradation > xylan O-acetyltransferase (XOAT)
Identifier: 21.2.2.2.2
Parent bin: Cell wall organisation > hemicellulose > xylan > modification and degradation
